Gut microbiome atlas model msp_0487: Primary bile acid biosynthesis
Organism: unclassified Clostridiales 5 (metagenomic species pangenome msp_0487)
6 reactions.
The model file names no subsystems; reactions are grouped by the subsystem or pathway that their identifiers have in BiGG, VMH, KEGG or MetaCyc, so a group may be only a fragment of its pathway.

1. Cholate:CoA ligase (AMP-forming) (rxn02014), EC 6.2.1.7
   ATP + CoA + H+ + Cholate -> PPi + AMP + Choloyl-CoA  (cytosol)

2. Chenodeoxycholate:CoA ligase (AMP-forming) (rxn02794), EC 6.2.1.7
   ATP + CoA + H+ + Chenodiol -> PPi + AMP + Chenodeoxycholoyl-CoA  (cytosol)

3. 3alpha,7alpha-Dihydroxy-5beta-cholestane:NAD+ oxidoreductase (rxn03292), EC 1.1.1.50, 1.1.1.53
   NADH + H+ + 7alpha-Hydroxy-5beta-cholestan-3-one -> NAD + 5beta-Cholestane-3alpha,7alpha-diol  (cytosol)

4. 3alpha,7alpha-Dihydroxy-5beta-cholestane:NADP+ oxidoreductase (rxn03293), EC 1.1.1.50, 1.1.1.53
   NADPH + H+ + 7alpha-Hydroxy-5beta-cholestan-3-one -> NADP + 5beta-Cholestane-3alpha,7alpha-diol  (cytosol)

5. 3alpha,7alpha,12alpha-Trihydroxy-5beta-cholestane:NAD+ (rxn03295), EC 1.1.1.50, 1.1.1.53
   NADH + H+ + 7alpha,12alpha-Dihydroxy-5beta-cholestan-3-one -> NAD + 3alpha,7alpha,12alpha-Trihydroxycoprostane  (cytosol)

6. 3alpha,7alpha,12alpha-Trihydroxy-5beta-cholestane:NADP+ (rxn03296), EC 1.1.1.50, 1.1.1.53
   NADPH + H+ + 7alpha,12alpha-Dihydroxy-5beta-cholestan-3-one -> NADP + 3alpha,7alpha,12alpha-Trihydroxycoprostane  (cytosol)